# Secondary bile acid biosynthesis - Methylocella silvestris
KEGG pathway msl00121
Organism: Methylocella silvestris (Prokaryotes > Bacteria > Alphaproteobacteria > Methylocella)
Projected from a reference pathway through KEGG orthologs, so not all of it need apply to this organism.
Class: Metabolism > Lipid metabolism

[Genes]
  Msil_3557: Penicillin amidase [K01442; EC 3.5.1.24]
